Pathway: C5-Branched dibasic acid metabolism - Rhodococcus opacus PD630
KEGG pathway roa00660
Organism: Rhodococcus opacus PD630 (Prokaryotes > Bacteria > Actinomycetota > Rhodococcus)
Projected from a reference pathway through KEGG orthologs, so not all of it need apply to this organism.
Class: Metabolism > Carbohydrate metabolism

Isoleucine biosynthesis, pyruvate => 2-oxobutanoate (module M00535, partly present)
(1) Pyruvate => (R)-2-Methylmalate. Reaction R07399. No gene is listed for this step.
(2) (R)-2-Methylmalate <=> 2-Methylmaleate. (R)-2-Methylmalate <=> 2-Methylmaleate + H2O (R03896, EC 4.2.1.35). Catalysed by 3-isopropylmalate/(R)-2-methylmalate dehydratase large subunit: Pd630_LPD00126, Pd630_LPD03167, Pd630_LPD07315; 3-isopropylmalate/(R)-2-methylmalate dehydratase small subunit: Pd630_LPD00127, Pd630_LPD03168, Pd630_LPD07316, Pd630_LPD12059.
(3) 2-Methylmaleate <=> D-erythro-3-Methylmalate. 2-Methylmaleate + H2O <=> D-erythro-3-Methylmalate (R03898, EC 4.2.1.35). Catalysed by 3-isopropylmalate/(R)-2-methylmalate dehydratase large subunit: Pd630_LPD00126, Pd630_LPD03167, Pd630_LPD07315; 3-isopropylmalate/(R)-2-methylmalate dehydratase small subunit: Pd630_LPD00127, Pd630_LPD03168, Pd630_LPD07316, Pd630_LPD12059.
(4) D-erythro-3-Methylmalate <=> 2-Oxobutanoate. 2-Oxobutanoate + CO2 + NADH + H+ <=> D-erythro-3-Methylmalate + NAD+ (R00994, EC 1.1.1.85). Catalysed by 3-isopropylmalate dehydrogenase: Pd630_LPD00315, Pd630_LPD03158, Pd630_LPD04403, Pd630_LPD05072.

Further reactions
- Pyruvate => Parapyruvate. Parapyruvate <=> 2 Pyruvate (R00008, EC 4.1.3.17). Catalysed by 4-hydroxy-4-methyl-2-oxoglutarate aldolase: Pd630_LPD00180, Pd630_LPD01868, Pd630_LPD07039, Pd630_LPD07546, Pd630_LPD07628.
- Pyruvate => (S)-2-Acetolactate. (S)-2-Acetolactate + CO2 <=> 2 Pyruvate (R00226, EC 2.2.1.6). Catalysed by acetolactate synthase I/II/III large subunit: Pd630_LPD00207, Pd630_LPD00370, Pd630_LPD01005, Pd630_LPD01014, Pd630_LPD02328, Pd630_LPD03152, Pd630_LPD05360, Pd630_LPD12030; acetolactate synthase I/III small subunit: Pd630_LPD03153.
- Itaconate <=> Itaconyl-CoA. ATP + Itaconate + CoA <=> ADP + Orthophosphate + Itaconyl-CoA (R02404, EC 6.2.1.5). Catalysed by succinyl-CoA synthetase alpha subunit: Pd630_LPD02173; succinyl-CoA synthetase beta subunit: Pd630_LPD02172.
- Itaconyl-CoA <=> Itaconate. Succinyl-CoA + Itaconate <=> Succinate + Itaconyl-CoA (R02407, EC 2.8.3.-). Catalysed by itaconate CoA-transferase: Pd630_LPD04643, Pd630_LPD06466, Pd630_LPD07245, Pd630_LPD07435, Pd630_LPD07620, Pd630_LPD07626.
- (3S)-Citramalyl-CoA <=> Itaconyl-CoA. (3S)-Citramalyl-CoA <=> Itaconyl-CoA + H2O (R02491, EC 4.2.1.56). Catalysed by itaconyl-CoA hydratase: Pd630_LPD07625.
- (S)-2-Methylmalate <=> (3S)-Citramalyl-CoA. Succinyl-CoA + (S)-2-Methylmalate <=> Succinate + (3S)-Citramalyl-CoA (R03154, EC 2.8.3.22). Catalysed by itaconate CoA-transferase: Pd630_LPD04643, Pd630_LPD06466, Pd630_LPD07245, Pd630_LPD07435, Pd630_LPD07620, Pd630_LPD07626.

Compounds on the reference map, across all species
Pyruvate; Acetyl-CoA; L-Glutamate; 2-Oxoglutarate; Acetate; Glyoxylate; Propanoyl-CoA; 2-Oxobutanoate; cis-Aconitate; Itaconate; Itaconyl-CoA; 4-Methylene-L-glutamate; (R)-Acetoin; (3S)-Citramalyl-CoA; 4-Methylene-L-glutamine; Mesaconate; 2-Methylmaleate; trans-Aconitate; (R)-2-Methylmalate; (S)-2-Methylmalate; 2-Hydroxyglutarate; Propanoyl phosphate; L-threo-3-Methylaspartate; (S)-2-Acetolactate; L-erythro-3-Methylmalyl-CoA; 2-Methylfumaryl-CoA; L-threo-3-Methylmalate; Methyloxaloacetate; D-threo-3-Methylmalate; D-erythro-3-Methylmalate; Parapyruvate; 4-Hydroxy-4-methylglutamate; 4-Methylene-2-oxoglutarate; 4-Methyl-L-glutamate; 2-Hydroxyparaconate

Related pathways
- Glycolysis / Gluconeogenesis; Citrate cycle (TCA cycle); Alanine, aspartate and glutamate metabolism; Valine, leucine and isoleucine biosynthesis; Pyruvate metabolism; Propanoate metabolism; Nicotinate and nicotinamide metabolism
